Organism: Durio zibethinus
Source: MapMan bin assignment (PLAZA 5.0)

Genes assigned to this bin (1):
- Duzib150G0339

MapMan bin: Coenzyme metabolism > biotin biosynthesis > bifunctional diaminopelargonic acid (DAPA) aminotransferase and dethiobiotin synthetase
Identifier: 7.6.2
Parent bin: Coenzyme metabolism > biotin biosynthesis
